Galactose metabolism in Gemella haemolysans ATCC 10379

Class: Carbohydrate metabolism. Proteins placed by automatic annotation (unreviewed entries).

Member: UDP-glucose 4-epimerase (EC 5.1.3.2). Genes: galE (GEMHA0001_1083, C5NWE3)
  UDP-alpha-D-glucose = UDP-alpha-D-galactose [RHEA:22168]
